NAD biosynthesis in Melittangium boletus DSM 14713

Genome GCF_002305855.1 (Myxococcota); 8 of 9 orthologous groups present.

- NadB, Aspartate oxidase (COG0029; EC 1.4.3.16): MEBOL_RS40310 (WP_095982378.1, 528 aa)
  L-aspartate + O2 = iminosuccinate + H2O2
- NadA, Quinolinate synthase (COG0379; EC 2.5.1.72): MEBOL_RS03525 (WP_218920873.1, 310 aa)
  iminosuccinate + dihydroxyacetone phosphate = quinolinate + phosphate + 2 H2O + H(+)
- NadC, Nicotinate-nucleotide pyrophosphorylase (COG0157; EC 2.4.2.19): MEBOL_RS39895 (WP_095982313.1, 280 aa)
  nicotinate beta-D-ribonucleotide + CO2 + diphosphate = quinolinate + 5-phospho-alpha-D-ribose 1-diphosphate + 2 H(+)
- PncB, Nicotinate phosphoribosyltransferase (COG1488; EC 6.3.4.21): MEBOL_RS04255 (WP_245919445.1, 460 aa), MEBOL_RS06260 (WP_095976551.1, 484 aa)
  5-phospho-alpha-D-ribose 1-diphosphate + nicotinate + ATP + H2O = nicotinate beta-D-ribonucleotide + ADP + phosphate + diphosphate
- NadD, Nicotinate mononucleotide adenylyltransferase (COG1057; EC 2.7.7.18): MEBOL_RS31465 (WP_095980901.1, 186 aa)
  nicotinate beta-D-ribonucleotide + ATP + H(+) = deamido-NAD(+) + diphosphate
- NadE, NAD+ synthase (COG0171; EC 6.3.1.5): MEBOL_RS13065 (WP_095977745.1, 629 aa), MEBOL_RS32810 (WP_095981133.1, 331 aa)
  deamido-NAD(+) + NH4(+) + ATP = AMP + diphosphate + NAD(+) + H(+)
- PncC, Nicotinamide mononucleotide deamidase (COG1546; EC 3.5.1.42): MEBOL_RS25160 (WP_095979837.1, 422 aa)
  beta-nicotinamide D-ribonucleotide + H2O = nicotinate beta-D-ribonucleotide + NH4(+)
- NadR3, Ribosylnicotinamide kinase (COG3172; EC 2.7.1.22): MEBOL_RS25755 (WP_095979942.1, 183 aa)
  beta-nicotinamide D-riboside + ATP = beta-nicotinamide D-ribonucleotide + ADP + H(+)
Not found in this genome: NadR (COG1056)
